Methylglyoxal degradation in Nitrosococcus halophilus Nc 4

Class: Secondary metabolite metabolism. Proteins placed by automatic annotation (unreviewed entries).

Sub-pathway: (R)-lactate from methylglyoxal
Step 2 of 2: hydroxyacylglutathione hydrolase (EC 3.1.2.6). Genes: gloB (Nhal_1233, D5C068)
  an S-(2-hydroxyacyl)glutathione + H2O = a 2-hydroxy carboxylate + glutathione + H(+) [RHEA:21864]
